Pathway: Fatty acid degradation - Leptidea sinapis (Wood White)
KEGG pathway lsin00071
Organism: Leptidea sinapis (Wood White) (Eukaryotes > Animals > Insects > Lepidoptera)
Projected from a reference pathway through KEGG orthologs, so not all of it need apply to this organism.
Class: Metabolism > Lipid metabolism

beta-Oxidation (module M00087, complete in this genome)
Step 1: Palmitoyl-CoA => trans-Hexadec-2-enoyl-CoA. Palmitoyl-CoA + FAD <=> trans-Hexadec-2-enoyl-CoA + FADH2 (R01279, EC 1.3.3.6, 1.3.8.7, 1.3.8.9). Catalysed by acyl-CoA oxidase: Acox3 (126974925), 126974926, 126976387, ACOX1 (126976388), 126976389, 126976390; acyl-CoA dehydrogenase: Mcad (126978556); very long chain acyl-CoA dehydrogenase: Acadvl (126976352).
Step 2: trans-Hexadec-2-enoyl-CoA <=> (S)-3-Hydroxyhexadecanoyl-CoA. (S)-3-Hydroxyhexadecanoyl-CoA <=> trans-Hexadec-2-enoyl-CoA + H2O (R04738, EC 4.2.1.17). Catalysed by enoyl-CoA hydratase: Echs1 (126969502); enoyl-CoA hydratase / long-chain 3-hydroxyacyl-CoA dehydrogenase: Mtpalpha (126968911).
Step 3: (S)-3-Hydroxyhexadecanoyl-CoA <=> 3-Oxopalmitoyl-CoA. (S)-3-Hydroxyhexadecanoyl-CoA + NAD+ <=> 3-Oxopalmitoyl-CoA + NADH + H+ (R04737, EC 1.1.1.211, 1.1.1.35). Catalysed by 3-hydroxyacyl-CoA dehydrogenase: 3HCD (126965318), 126965319; enoyl-CoA hydratase / long-chain 3-hydroxyacyl-CoA dehydrogenase: Mtpalpha.
Step 4: 3-Oxopalmitoyl-CoA <=> Tetradecanoyl-CoA + Acetyl-CoA. Tetradecanoyl-CoA + Acetyl-CoA <=> CoA + 3-Oxopalmitoyl-CoA (R03991, EC 2.3.1.16). Catalysed by acetyl-CoA acyltransferase 2: 126972088, yip2 (126972089), 126972091; acetyl-CoA acyltransferase: Mtpbeta (126969914).
Step 5: Tetradecanoyl-CoA => trans-Tetradec-2-enoyl-CoA. Tetradecanoyl-CoA + FAD <=> trans-Tetradec-2-enoyl-CoA + FADH2 (R03990, EC 1.3.3.6, 1.3.8.7, 1.3.8.9). Catalysed by acyl-CoA oxidase: Acox3, 126974926, 126976387, ACOX1, 126976389, 126976390; acyl-CoA dehydrogenase: Mcad; very long chain acyl-CoA dehydrogenase: Acadvl.
Step 6: trans-Tetradec-2-enoyl-CoA <=> (S)-3-Hydroxytetradecanoyl-CoA. (S)-3-Hydroxytetradecanoyl-CoA <=> trans-Tetradec-2-enoyl-CoA + H2O (R04740, EC 4.2.1.17). Catalysed by enoyl-CoA hydratase: Echs1; enoyl-CoA hydratase / long-chain 3-hydroxyacyl-CoA dehydrogenase: Mtpalpha.
Step 7: (S)-3-Hydroxytetradecanoyl-CoA <=> 3-Oxotetradecanoyl-CoA. (S)-3-Hydroxytetradecanoyl-CoA + NAD+ <=> 3-Oxotetradecanoyl-CoA + NADH (R04739, EC 1.1.1.211, 1.1.1.35). Catalysed by 3-hydroxyacyl-CoA dehydrogenase: 3HCD, 126965319; enoyl-CoA hydratase / long-chain 3-hydroxyacyl-CoA dehydrogenase: Mtpalpha.
Step 8: 3-Oxotetradecanoyl-CoA <=> Lauroyl-CoA + Acetyl-CoA. Lauroyl-CoA + Acetyl-CoA <=> CoA + 3-Oxotetradecanoyl-CoA (R03858, EC 2.3.1.16). Catalysed by acetyl-CoA acyltransferase 2: 126972088, yip2, 126972091; acetyl-CoA acyltransferase: Mtpbeta.
Step 9: Lauroyl-CoA => 2-trans-Dodecenoyl-CoA. Lauroyl-CoA + FAD <=> 2-trans-Dodecenoyl-CoA + FADH2 (R03857, EC 1.3.3.6, 1.3.8.7). Catalysed by acyl-CoA oxidase: Acox3, 126974926, 126976387, ACOX1, 126976389, 126976390; acyl-CoA dehydrogenase: Mcad.
Step 10: 2-trans-Dodecenoyl-CoA <=> (S)-3-Hydroxydodecanoyl-CoA. (S)-3-Hydroxydodecanoyl-CoA <=> 2-trans-Dodecenoyl-CoA + H2O (R04170, EC 4.2.1.17). Catalysed by enoyl-CoA hydratase: Echs1; enoyl-CoA hydratase / long-chain 3-hydroxyacyl-CoA dehydrogenase: Mtpalpha.
Step 11: (S)-3-Hydroxydodecanoyl-CoA <=> 3-Oxododecanoyl-CoA. (S)-3-Hydroxydodecanoyl-CoA + NAD+ <=> 3-Oxododecanoyl-CoA + NADH + H+ (R04741, EC 1.1.1.211, 1.1.1.35). Catalysed by 3-hydroxyacyl-CoA dehydrogenase: 3HCD, 126965319; enoyl-CoA hydratase / long-chain 3-hydroxyacyl-CoA dehydrogenase: Mtpalpha.
Step 12: 3-Oxododecanoyl-CoA <=> Decanoyl-CoA + Acetyl-CoA. Decanoyl-CoA + Acetyl-CoA <=> CoA + 3-Oxododecanoyl-CoA (R04742, EC 2.3.1.16). Catalysed by acetyl-CoA acyltransferase 2: 126972088, yip2, 126972091; acetyl-CoA acyltransferase: Mtpbeta.
Step 13: Decanoyl-CoA => trans-Dec-2-enoyl-CoA. Decanoyl-CoA + FAD <=> trans-Dec-2-enoyl-CoA + FADH2 (R04754, EC 1.3.3.6, 1.3.8.7). Catalysed by acyl-CoA oxidase: Acox3, 126974926, 126976387, ACOX1, 126976389, 126976390; acyl-CoA dehydrogenase: Mcad.
Step 14: trans-Dec-2-enoyl-CoA <=> (S)-Hydroxydecanoyl-CoA. (S)-Hydroxydecanoyl-CoA <=> trans-Dec-2-enoyl-CoA + H2O (R04744, EC 4.2.1.17). Catalysed by enoyl-CoA hydratase: Echs1; enoyl-CoA hydratase / long-chain 3-hydroxyacyl-CoA dehydrogenase: Mtpalpha.
Step 15: (S)-Hydroxydecanoyl-CoA <=> 3-Oxodecanoyl-CoA. (S)-Hydroxydecanoyl-CoA + NAD+ <=> 3-Oxodecanoyl-CoA + NADH + H+ (R04743, EC 1.1.1.211, 1.1.1.35). Catalysed by 3-hydroxyacyl-CoA dehydrogenase: 3HCD, 126965319; enoyl-CoA hydratase / long-chain 3-hydroxyacyl-CoA dehydrogenase: Mtpalpha.
Step 16: 3-Oxodecanoyl-CoA <=> Octanoyl-CoA + Acetyl-CoA. Octanoyl-CoA + Acetyl-CoA <=> CoA + 3-Oxodecanoyl-CoA (R03778, EC 2.3.1.16). Catalysed by acetyl-CoA acyltransferase 2: 126972088, yip2, 126972091; acetyl-CoA acyltransferase: Mtpbeta.
Step 17: Octanoyl-CoA => trans-Oct-2-enoyl-CoA. Octanoyl-CoA + FAD <=> trans-Oct-2-enoyl-CoA + FADH2 (R03777, EC 1.3.3.6, 1.3.8.7). Catalysed by acyl-CoA oxidase: Acox3, 126974926, 126976387, ACOX1, 126976389, 126976390; acyl-CoA dehydrogenase: Mcad.
Step 18: trans-Oct-2-enoyl-CoA <=> (S)-3-Hydroxyoctanoyl-CoA. (S)-3-Hydroxyoctanoyl-CoA <=> trans-Oct-2-enoyl-CoA + H2O (R04746, EC 4.2.1.17). Catalysed by enoyl-CoA hydratase: Echs1; enoyl-CoA hydratase / long-chain 3-hydroxyacyl-CoA dehydrogenase: Mtpalpha.
Step 19: (S)-3-Hydroxyoctanoyl-CoA <=> 3-Oxooctanoyl-CoA. (S)-3-Hydroxyoctanoyl-CoA + NAD+ <=> 3-Oxooctanoyl-CoA + NADH + H+ (R04745, EC 1.1.1.211, 1.1.1.35). Catalysed by 3-hydroxyacyl-CoA dehydrogenase: 3HCD, 126965319; enoyl-CoA hydratase / long-chain 3-hydroxyacyl-CoA dehydrogenase: Mtpalpha.
Step 20: 3-Oxooctanoyl-CoA <=> Hexanoyl-CoA + Acetyl-CoA. Hexanoyl-CoA + Acetyl-CoA <=> CoA + 3-Oxooctanoyl-CoA (R04747, EC 2.3.1.16). Catalysed by acetyl-CoA acyltransferase 2: 126972088, yip2, 126972091; acetyl-CoA acyltransferase: Mtpbeta.
Step 21: Hexanoyl-CoA => trans-Hex-2-enoyl-CoA. Hexanoyl-CoA + FAD <=> trans-Hex-2-enoyl-CoA + FADH2 (R04751, EC 1.3.3.6, 1.3.8.1, 1.3.8.5, 1.3.8.7). Catalysed by acyl-CoA oxidase: Acox3, 126974926, 126976387, ACOX1, 126976389, 126976390; butyryl-CoA dehydrogenase: Arc42 (126967019); acyl-CoA dehydrogenase: Mcad; short-chain 2-methylacyl-CoA dehydrogenase: Acade (126975072).
Step 22: trans-Hex-2-enoyl-CoA <=> (S)-Hydroxyhexanoyl-CoA. (S)-Hydroxyhexanoyl-CoA <=> trans-Hex-2-enoyl-CoA + H2O (R04749, EC 4.2.1.17). Catalysed by enoyl-CoA hydratase: Echs1; enoyl-CoA hydratase / long-chain 3-hydroxyacyl-CoA dehydrogenase: Mtpalpha.
Step 23: (S)-Hydroxyhexanoyl-CoA <=> 3-Oxohexanoyl-CoA. (S)-Hydroxyhexanoyl-CoA + NAD+ <=> 3-Oxohexanoyl-CoA + NADH + H+ (R04748, EC 1.1.1.211, 1.1.1.35). Catalysed by 3-hydroxyacyl-CoA dehydrogenase: 3HCD, 126965319; enoyl-CoA hydratase / long-chain 3-hydroxyacyl-CoA dehydrogenase: Mtpalpha.
Step 24: 3-Oxohexanoyl-CoA <=> Butanoyl-CoA + Acetyl-CoA. Acetyl-CoA + Butanoyl-CoA <=> CoA + 3-Oxohexanoyl-CoA (R01177, EC 2.3.1.16, 2.3.1.9). Catalysed by acetyl-CoA C-acetyltransferase: Acat1 (126972087), 126975872; acetyl-CoA acyltransferase 2: 126972088, yip2, 126972091; acetyl-CoA acyltransferase: Mtpbeta.
Step 25: Butanoyl-CoA => Crotonoyl-CoA. Butanoyl-CoA + FAD <=> FADH2 + Crotonoyl-CoA (R01175, EC 1.3.3.6, 1.3.8.1, 1.3.8.7). Catalysed by acyl-CoA oxidase: Acox3, 126974926, 126976387, ACOX1, 126976389, 126976390; butyryl-CoA dehydrogenase: Arc42; acyl-CoA dehydrogenase: Mcad; short-chain 2-methylacyl-CoA dehydrogenase: Acade.
Step 26: Crotonoyl-CoA <=> (S)-3-Hydroxybutanoyl-CoA. (S)-3-Hydroxybutanoyl-CoA <=> Crotonoyl-CoA + H2O (R03026, EC 4.2.1.17). Catalysed by enoyl-CoA hydratase: Echs1; enoyl-CoA hydratase / long-chain 3-hydroxyacyl-CoA dehydrogenase: Mtpalpha.
Step 27: (S)-3-Hydroxybutanoyl-CoA <=> Acetoacetyl-CoA. (S)-3-Hydroxybutanoyl-CoA + NAD+ <=> Acetoacetyl-CoA + NADH + H+ (R01975, EC 1.1.1.35). Catalysed by 3-hydroxyacyl-CoA dehydrogenase: 3HCD, 126965319.
Step 28: Acetoacetyl-CoA <=> Acetyl-CoA. 2 Acetyl-CoA <=> CoA + Acetoacetyl-CoA (R00238, EC 2.3.1.16, 2.3.1.9). Catalysed by acetyl-CoA C-acetyltransferase: Acat1, 126975872; acetyl-CoA acyltransferase 2: 126972088, yip2, 126972091; acetyl-CoA acyltransferase: Mtpbeta.

Further reactions
- Hexadecanoic acid <=> Palmitoyl-CoA. ATP + Hexadecanoic acid + CoA <=> AMP + Palmitoyl-CoA + Diphosphate (R01280, EC 6.2.1.3). Catalysed by long-chain-fatty-acid---CoA ligase: 126965944, Acsl (126969092); long-chain-fatty-acid---CoA ligase: 126966491, 126976763.
- L-Palmitoylcarnitine => Palmitoyl-CoA. Palmitoyl-CoA + L-Carnitine <=> CoA + L-Palmitoylcarnitine (R01923, EC 2.3.1.21). Catalysed by carnitine O-palmitoyltransferase 1, liver isoform: whd (126978529); carnitine O-palmitoyltransferase 2: CPT2 (126965406).
- Glutaryl-CoA => Crotonoyl-CoA. Glutaryl-CoA + FAD <=> FADH2 + Crotonoyl-CoA + CO2 (R02487, EC 1.3.8.6). Catalysed by glutaryl-CoA dehydrogenase: 126977405.
- cis,cis-3,6-Dodecadienoyl-CoA <=> trans,cis-Lauro-2,6-dienoyl-CoA (R04756, EC 5.3.3.8). Catalysed by Delta3-Delta2-enoyl-CoA isomerase: 126972483, 126972489; Delta3-Delta2-enoyl-CoA isomerase: Dci (126972498).
- Primary alcohol <=> Aldehyde. Primary alcohol + NAD+ <=> Aldehyde + NADH + H+ (R00623, EC 1.1.1.1). Catalysed by S-(hydroxymethyl)glutathione dehydrogenase / alcohol dehydrogenase: Fdh (126966073).
- Aldehyde <=> Fatty acid. Aldehyde + NAD+ + H2O <=> Fatty acid + NADH + H+ (R00631, EC 1.2.1.3). Catalysed by aldehyde dehydrogenase (NAD+): 126965518, Aldh (126967978); aldehyde dehydrogenase family 7 member A1: Aldh7A1 (126969069).

Compounds on the reference map, across all species
CoA; Acetyl-CoA; Aldehyde; Butanoyl-CoA; Palmitoyl-CoA; Fatty acid; Primary alcohol; Acyl-carrier protein; Hexadecanoic acid; Acetoacetyl-CoA; Reduced rubredoxin; Oxidized rubredoxin; Glutarate; Hexadecanal; Glutaryl-CoA; Long-chain fatty acid; 1-Hexadecanol; Crotonoyl-CoA; (S)-3-Hydroxybutanoyl-CoA; Alkane; Lauroyl-CoA; Octanoyl-CoA; Tetradecanoyl-CoA; L-Palmitoylcarnitine; 2-trans-Dodecenoyl-CoA; omega-Hydroxy fatty acid; (R)-3-Hydroxybutanoyl-CoA; alpha-Hydroxy fatty acid; (S)-3-Hydroxyhexadecanoyl-CoA; 3-Oxopalmitoyl-CoA; (S)-3-Hydroxytetradecanoyl-CoA; 3-Oxotetradecanoyl-CoA; (S)-3-Hydroxydodecanoyl-CoA; 3-Oxododecanoyl-CoA; (S)-Hydroxydecanoyl-CoA; 3-Oxodecanoyl-CoA; (S)-3-Hydroxyoctanoyl-CoA; 3-Oxooctanoyl-CoA; (S)-Hydroxyhexanoyl-CoA; 3-Oxohexanoyl-CoA; Hexanoyl-CoA; trans-Hex-2-enoyl-CoA; trans-Hexadec-2-enoyl-CoA; trans-Tetradec-2-enoyl-CoA; Decanoyl-CoA; trans-Dec-2-enoyl-CoA; trans-Oct-2-enoyl-CoA; trans,cis-Lauro-2,6-dienoyl-CoA; cis,cis-3,6-Dodecadienoyl-CoA; Long-chain acyl-[acyl-carrier protein]

Modules complete in this genome
- beta-Oxidation, acyl-CoA synthesis (M00086)
- beta-Oxidation (M00087)

Related pathways
- Citrate cycle (TCA cycle); Fatty acid biosynthesis; Fatty acid elongation; Glycerolipid metabolism; Glyoxylate and dicarboxylate metabolism; Butanoate metabolism
